Heme A biosynthesis in Mesorhizobium delmotii

Class: Porphyrin-containing compound metabolism. Proteins placed by automatic annotation (unreviewed entries).

Sub-pathway: heme A from heme O
Step 1 of 1: heme a synthase (EC 1.17.99.9). Genes: ctaA (BQ8482_340251, A0A2P9AQD3)
  Fe(II)-heme o + 2 A + H2O = Fe(II)-heme a + 2 AH2 [RHEA:63388]
